UMP biosynthesis via de novo pathway in Pseudomonas alkylphenolica

Class: Pyrimidine metabolism. Proteins placed by automatic annotation (unreviewed entries).

Sub-pathway: (S)-dihydroorotate from bicarbonate
Step 1 of 3: carbamoyl-phosphate synthase (glutamine-hydrolyzing) (EC 6.3.5.5); glutaminase (EC 3.5.1.2). Genes: carA (GPJ81_04100, A0A6I6HG44)
  hydrogencarbonate + L-glutamine + 2 ATP + H2O = carbamoyl phosphate + L-glutamate + 2 ADP + phosphate + 2 H(+) [RHEA:18633]
  L-glutamine + H2O = L-glutamate + NH4(+) [RHEA:15889]
Step 1 of 3: carbamoyl-phosphate synthase (glutamine-hydrolyzing) (EC 6.3.5.5); carbamoyl-phosphate synthase (ammonia) (EC 6.3.4.16). Genes: carB (GPJ81_04105, A0A6I6H662)
  hydrogencarbonate + L-glutamine + 2 ATP + H2O = carbamoyl phosphate + L-glutamate + 2 ADP + phosphate + 2 H(+) [RHEA:18633]
  hydrogencarbonate + NH4(+) + 2 ATP = carbamoyl phosphate + 2 ADP + phosphate + 2 H(+) [RHEA:18029]
Step 2 of 3: aspartate carbamoyltransferase (EC 2.1.3.2). Genes: pyrB (GPJ81_24140, A0A077FL52)
  carbamoyl phosphate + L-aspartate = N-carbamoyl-L-aspartate + phosphate + H(+) [RHEA:20013]
Step 3 of 3: dihydroorotase (EC 3.5.2.3). Genes: pyrC (GPJ81_06295, A0A6I6GPL3)
  (S)-dihydroorotate + H2O = N-carbamoyl-L-aspartate + H(+) [RHEA:24296]

Sub-pathway: orotate from (S)-dihydroorotate (quinone route)
Step 1 of 1: dihydroorotate dehydrogenase (quinone) (EC 1.3.5.2). Genes: pyrD (GPJ81_08550, A0A6I6H890)
  (S)-dihydroorotate + a quinone = orotate + a quinol [RHEA:30187]

Sub-pathway: UMP from orotate
Step 1 of 2: orotate phosphoribosyltransferase (EC 2.4.2.10). Genes: pyrE (GPJ81_00130, A0A077FGE9)
  orotidine 5'-phosphate + diphosphate = orotate + 5-phospho-alpha-D-ribose 1-diphosphate [RHEA:10380]
Step 2 of 2: orotidine-5'-phosphate decarboxylase (EC 4.1.1.23). Genes: pyrF (GPJ81_07550, A0A6I6GQ96)
  orotidine 5'-phosphate + H(+) = UMP + CO2 [RHEA:11596]
